# Folate biosynthesis - Streptomyces sirii
KEGG pathway ssir00790
Organism: Streptomyces sirii (Prokaryotes > Bacteria > Actinomycetota > Streptomyces)
Genes are placed on KEGG's reference pathway by orthology. The organism may not use every step.
Only part of this genome's gene assignments is listed here.
Class: Metabolism > Metabolism of cofactors and vitamins

Reactions
  GTP => Formamidopyrimidine nucleoside triphosphate. GTP + H2O <=> Formamidopyrimidine nucleoside triphosphate (R00428, EC 3.5.4.16). Catalysed by GTP cyclohydrolase IA: folE (WAB15_23460), folE (WAB15_35765).
  Formamidopyrimidine nucleoside triphosphate => 2,5-Diaminopyrimidine nucleoside triphosphate. Formamidopyrimidine nucleoside triphosphate + H2O <=> 2,5-Diaminopyrimidine nucleoside triphosphate + Formate (R05046, EC 3.5.4.16). Catalysed by GTP cyclohydrolase IA: folE.
  2,5-Diaminopyrimidine nucleoside triphosphate <=> 2,5-Diamino-6-(5'-triphosphoryl-3',4'-trihydroxy-2'-oxopentyl)-amino-4-oxopyrimidine (R05048, EC 3.5.4.16). Catalysed by GTP cyclohydrolase IA: folE.
  2,5-Diamino-6-(5'-triphosphoryl-3',4'-trihydroxy-2'-oxopentyl)-amino-4-oxopyrimidine => 7,8-Dihydroneopterin 3'-triphosphate. 7,8-Dihydroneopterin 3'-triphosphate + H2O <=> 2,5-Diamino-6-(5'-triphosphoryl-3',4'-trihydroxy-2'-oxopentyl)-amino-4-oxopyrimidine (R04639, EC 3.5.4.16). Catalysed by GTP cyclohydrolase IA: folE.
  7,8-Dihydroneopterin => 6-(Hydroxymethyl)-7,8-dihydropterin. 7,8-Dihydroneopterin <=> Glycolaldehyde + 6-(Hydroxymethyl)-7,8-dihydropterin (R03504, EC 4.1.2.25). Catalysed by 7,8-dihydroneopterin aldolase/epimerase/oxygenase: folB (WAB15_23485).
  6-(Hydroxymethyl)-7,8-dihydropterin => 6-Hydroxymethyl-7,8-dihydropterin diphosphate. ATP + 6-(Hydroxymethyl)-7,8-dihydropterin <=> AMP + 6-Hydroxymethyl-7,8-dihydropterin diphosphate (R03503, EC 2.7.6.3). Catalysed by 2-amino-4-hydroxy-6-hydroxymethyldihydropteridine diphosphokinase: folK (WAB15_23490).
  6-(Hydroxymethyl)-7,8-dihydropterin => Dihydropteroate. 6-(Hydroxymethyl)-7,8-dihydropterin + 4-Aminobenzoate <=> Dihydropteroate + H2O (R03066, EC 2.5.1.15). Catalysed by dihydropteroate synthase: folP (WAB15_23475).
  6-Hydroxymethyl-7,8-dihydropterin diphosphate => Dihydropteroate. 6-Hydroxymethyl-7,8-dihydropterin diphosphate + 4-Aminobenzoate <=> Diphosphate + Dihydropteroate (R03067, EC 2.5.1.15). Catalysed by dihydropteroate synthase: folP.
  GTP => 2,5-Diamino-6-(5-phospho-D-ribosylamino)pyrimidin-4(3H)-one. GTP + 4 H2O <=> Formate + 2,5-Diamino-6-(5-phospho-D-ribosylamino)pyrimidin-4(3H)-one + 2 Orthophosphate (R00425, EC 3.5.4.25). Catalysed by GTP cyclohydrolase II: ribA (WAB15_06175).
  GTP => (8S)-3',8-Cyclo-7,8-dihydroguanosine 5'-triphosphate. GTP + S-Adenosyl-L-methionine + Reduced acceptor <=> (8S)-3',8-Cyclo-7,8-dihydroguanosine 5'-triphosphate + 5'-Deoxyadenosine + L-Methionine + Acceptor (R09394, EC 4.1.99.22). Catalysed by GTP 3',8-cyclase: moaA (WAB15_10455).
  (8S)-3',8-Cyclo-7,8-dihydroguanosine 5'-triphosphate => Precursor Z. (8S)-3',8-Cyclo-7,8-dihydroguanosine 5'-triphosphate + H2O <=> Precursor Z + Diphosphate (R11372, EC 4.6.1.17). Catalysed by cyclic pyranopterin monophosphate synthase: moaC (WAB15_17620).
  7,8-Dihydroneopterin => 7,8-Dihydroxanthopterin. 7,8-Dihydroneopterin + Oxygen <=> 7,8-Dihydroxanthopterin + Formate + Glycolaldehyde (R11037, EC 1.13.11.81). Catalysed by 7,8-dihydroneopterin aldolase/epimerase/oxygenase: folB.
  7,8-Dihydroneopterin <=> 7,8-Dihydromonapterin (R11073, EC 5.1.99.8). Catalysed by 7,8-dihydroneopterin aldolase/epimerase/oxygenase: folB.
  Chorismate => 4-Amino-4-deoxychorismate. Chorismate + L-Glutamine <=> 4-Amino-4-deoxychorismate + L-Glutamate (R01716, EC 2.6.1.85). Catalysed by para-aminobenzoate synthetase: pabB (WAB15_34780).
